# Predicted complex HEMK1-MTRF1L-MTRFR
Organism: Homo sapiens
Complex Portal accession: CPX-15472

Components:
- MTRFR (Mitochondrial translation release factor in rescue, UniProt Q9H3J6)
- MTRF1L (Peptide chain release factor 1-like, mitochondrial, UniProt Q9UGC7)
- HEMK1 (MTRF1L release factor glutamine methyltransferase, UniProt Q9Y5R4)

hu.MAP: huMAP3_10917.1
Evidence: machine learning method evidence used in automatic assertion (ECO:0008004)